Cysteine and methionine metabolism - Candidatus Mancarchaeum acidiphilum Mia14
KEGG pathway marh00270
Organism: Candidatus Mancarchaeum acidiphilum Mia14 (Prokaryotes > Archaea > Microcaldota > Mancarchaeum)
Projected from a reference pathway through KEGG orthologs, so not all of it need apply to this organism.
Only part of this genome's gene assignments is listed here.
Class: Metabolism > Amino acid metabolism

[Reactions]
  L-Methionine => S-Adenosyl-L-methionine. Orthophosphate + Diphosphate + S-Adenosyl-L-methionine <=> ATP + L-Methionine + H2O (R00177, EC 2.5.1.6). Catalysed by S-adenosylmethionine synthetase: Mia14_0522.
  S-Adenosyl-L-methionine => S-Adenosylmethioninamine. S-Adenosyl-L-methionine + H+ <=> S-Adenosylmethioninamine + CO2 (R00178, EC 4.1.1.50). Catalysed by S-adenosylmethionine decarboxylase: Mia14_0637.
  5'-Methylthioadenosine => S-Methyl-5-thio-D-ribose 1-phosphate. 5'-Methylthioadenosine + Orthophosphate <=> Adenine + S-Methyl-5-thio-D-ribose 1-phosphate (R01402, EC 2.4.2.28). Catalysed by 5'-methylthioadenosine phosphorylase: Mia14_0038.
  2-Oxobutanoate <=> (S)-2-Aminobutanoate. (S)-2-Aminobutanoate + 2-Oxoglutarate <=> 2-Oxobutanoate + L-Glutamate (R10991, EC 2.6.1.42). Catalysed by branched-chain amino acid aminotransferase: Mia14_0113.
